DNA replication in Mycolicibacterium poriferae

Class: Genetic information processing. Proteins placed by automatic annotation (unreviewed entries).

Member: ribonucleoside-diphosphate reductase (EC 1.17.4.1). Genes: nrdF2 (MPOR_24110, A0A6N4V930), nrdE2 (MPOR_23790, A0A6N4VB54)
  a 2'-deoxyribonucleoside 5'-diphosphate + [thioredoxin]-disulfide + H2O = a ribonucleoside 5'-diphosphate + [thioredoxin]-dithiol [RHEA:23252]
